Organism: Desulfuribacillus alkaliarsenatis. Proteins placed by automatic annotation (unreviewed entries).

Sub-pathway: dimethylallyl diphosphate from (2E)-4-hydroxy-3-methylbutenyl diphosphate
Step 1 of 1: 4-hydroxy-3-methylbut-2-enyl diphosphate reductase (EC 1.17.7.4). Genes: ispH (BHF68_09775, A0A1E5FZZ3)
  isopentenyl diphosphate + 2 oxidized [2Fe-2S]-[ferredoxin] + H2O = (2E)-4-hydroxy-3-methylbut-2-enyl diphosphate + 2 reduced [2Fe-2S]-[ferredoxin] + 2 H(+) [RHEA:24488]
  dimethylallyl diphosphate + 2 oxidized [2Fe-2S]-[ferredoxin] + H2O = (2E)-4-hydroxy-3-methylbut-2-enyl diphosphate + 2 reduced [2Fe-2S]-[ferredoxin] + 2 H(+) [RHEA:24825]

Pathway: dimethylallyl diphosphate biosynthesis (isoprenoid biosynthesis) in Desulfuribacillus alkaliarsenatis.
